Organism: Calamus simplicifolius
Source: MapMan bin assignment (PLAZA 5.0)

Genes assigned to this bin (2):
- CALSI_Maker00008549
- CALSI_Maker00042239

MapMan bin: Amino acid metabolism > biosynthesis > glutamate family > histidine > ribose-phosphate diphosphokinase
Identifier: 4.1.1.2.1
Parent bin: Amino acid metabolism > biosynthesis > glutamate family > histidine
